Pyridoxine 5'-phosphate biosynthesis in Flavobacterium rakeshii

Class: Cofactor biosynthesis. Proteins placed by automatic annotation (unreviewed entries).

Sub-pathway: pyridoxine 5'-phosphate from D-erythrose 4-phosphate
Step 3 of 5: phosphoserine transaminase (EC 2.6.1.52). Genes: serC (GN157_14545, A0A6N8HGR9)
  4-(phosphooxy)-L-threonine + 2-oxoglutarate = (R)-3-hydroxy-2-oxo-4-phosphooxybutanoate + L-glutamate [RHEA:16573]
  O-phospho-L-serine + 2-oxoglutarate = 3-phosphooxypyruvate + L-glutamate [RHEA:14329]
Step 5 of 5: pyridoxine 5'-phosphate synthase (EC 2.6.99.2). Genes: pdxJ (GN157_15250, A0A6N8HHB6)
  3-amino-2-oxopropyl phosphate + 1-deoxy-D-xylulose 5-phosphate = pyridoxine 5'-phosphate + phosphate + 2 H2O + H(+) [RHEA:15265]
